MapMan bin: Cellular respiration > tricarboxylic acid cycle > succinate dehydrogenase complex > components > iron-sulphur component SDH2
Species: Citrus clementina
Database: MapMan bin assignment (PLAZA 5.0)
Identifier: 2.3.6.1.2
Parent bin: Cellular respiration > tricarboxylic acid cycle > succinate dehydrogenase complex > components

Genes assigned to this bin (2):
- LOC18037039 (succinate dehydrogenase [ubiquinone] iron-sulfur subunit 3, mitochondrial)
- LOC18053611 (succinate dehydrogenase [ubiquinone] iron-sulfur subunit 2, mitochondrial)
